Proqueforti (Penicillium-GEMs), a genome-scale metabolic model of Penicillium roqueforti: subsystems with one or two reactions (part 2 of 4)
The model file names no subsystems; reactions are grouped by the subsystem or pathway that their identifiers have in BiGG, VMH, KEGG or MetaCyc, so a group may be only a fragment of its pathway.

lyngbyatoxin biosynthesis
- oxygen + lyngbyatoxin A + NADPH + H+ => lyngbyatoxin B + H2O + NADP+ in the CCO-CYTOSOL. no name ENZRXN-24164, encoded by LCP9604111_5311.
- lyngbyatoxin A + NADPH + oxygen + H+ => lyngbyatoxin C + H2O + NADP+ in the CCO-CYTOSOL. no name ENZRXN-24163, encoded by LCP9604111_5311.

pyrimidine deoxyribonucleotides de novo biosynthesis II
- CTP + H+ + formate => CO2 + H2O + dCTP in the CCO-CYTOSOL. no name ENZRXN0-783, no gene assigned.

mithramycin biosynthesis
- (4S)-2-acetyl-3,4,8,10,11,12-hexahydroxy-1,4-dihydrotetracen-1-one + 3 H+ + 2 NADPH + oxygen => 4-demethylpremithracinone + 2 NADP+ + H2O in the CCO-CYTOSOL. no name ENZRXN-20394, encoded by PROQFM164_S02g001958.
- mithramycin DK + H+ + NADPH => NADP+ + mithramycin in the CCO-CYTOSOL. no name ENZRXN-20403, encoded by LCP9604111_5482.

phenol degradation I (aerobic)
- NADPH + oxygen + H+ + phenol => H2O + NADP+ + catechol in the CCO-CYTOSOL. no name ENZRXN-16193, encoded by PROQFM164_S01g002379 or PROQFM164_S04g000309 or LCP9604111_3848.

UDP-alpha-D-glucuronate biosynthesis (from myo-inositol)
- myo-inositol + oxygen => D-glucopyranuronate + H2O + H+ in the CCO-CYTOSOL. no name ENZRXN-11508, encoded by LCP9604111_8323 or LCP9604111_8534.

superpathway of taurine degradation
- oxygen + 2-oxoglutarate + taurine => sulfite + CO2 + H+ + succinate + 2-aminoacetaldehyde in the CCO-CYTOSOL. no name ENZRXN-203, encoded by LCP9604111_6283 or LCP9604111_6287 or PROQFM164_S02g000502 or PROQFM164_S02g000912 or LCP9604111_1157 or LCP9604111_1221 or LCP9604111_462 or LCP9604111_8971.

3-chlorocatechol degradation I (ortho)
- H2O + trans-dienelactone => 2-maleylacetate + H+ in the CCO-CYTOSOL. no name ENZRXN-15690, encoded by LCP9604111_9425.

lovastatin biosynthesis
- 2 malonyl-CoA + a holo-2-methylbutanoate polyketide synthase + S-adenosyl-L-methionine + 3 H+ + 2 NADPH => 2 CO2 + S-adenosyl-L-homocysteine + 2 CoA + 2 NADP+ + (S)-2-methylbutanoyl-[2-methylbutanoate polyketide synthase] + H2O in the CCO-CYTOSOL. no name ENZRXN-22984, encoded by PROQFM164_S01g002428.
- monacolin J acid + (S)-2-methylbutanoyl-[2-methylbutanoate polyketide synthase] => a holo-2-methylbutanoate polyketide synthase + lovastatin acid in the CCO-CYTOSOL. no name ENZRXN-22979, encoded by PROQFM164_S02g001874.

phytate degradation I
- 1D-myo-inositol 1-monophosphate + H2O => myo-inositol + phosphate in the CCO-CYTOSOL. no name ENZRXN-17074, encoded by PROQFM164_S02g000609.
- 1D-myo-inositol 2-monophosphate + H2O => myo-inositol + phosphate in the CCO-CYTOSOL. no name ENZRXN-11206, encoded by PROQFM164_S02g000609 or LCP9604111_6073.

2-deoxy-D-glucose 6-phosphate degradation
- 2-deoxygluconate + NAD+ <=> NADH + H+ + 3-dehydro-2-deoxy-D-gluconate in the CCO-CYTOSOL. no name KDUD-RXN, encoded by LCP9604111_5910.

anaerobic energy metabolism (invertebrates, cytosol)
- CO2 + IDP + phosphoenolpyruvate => ITP + oxaloacetate in the CCO-CYTOSOL. no name ENZRXN-22185, no gene assigned.

NADPH repair (eukaryotes)
- ATP + (S)-NADPHX <=> phosphate + NADPH + H+ + ADP in the CCO-CYTOSOL. no name ENZRXN-20094, encoded by LCP9604111_8544.

GABA shunt
- L-glutamate + H+ => 4-aminobutanoate + CO2 in the CCO-CYTOSOL. no name ENZRXN-11867, encoded by PROQFM164_S02g000107 or PROQFM164_S07g000084.

uracil degradation I (reductive)
- H2O + 5,6-dihydrouracil => H+ + 3-ureidopropanoate in the CCO-CYTOSOL. no name ENZRXN-9648, encoded by PROQFM164_S01g001452 or PROQFM164_S01g000400 or PROQFM164_S01g001457 or PROQFM164_S02g001901.
- 2 H+ + H2O + 3-ureidopropanoate => CO2 + ammonium + beta-alanine in the CCO-CYTOSOL. no name ENZRXN-9742, encoded by PROQFM164_S07g000239.

L-lysine degradation XI (mammalian)
- H2O + NAD(P)+ + (S)-2-amino-6-oxohexanoate => L-2-aminoadipate + 2 H+ + NAD(P)H in the CCO-CYTOSOL. no name ENZRXN66-6201, encoded by PROQFM164_S05g000504.

glutaminyl-tRNAgln biosynthesis via transamidation
- H2O + an L-glutamyl-[tRNAGln] + ATP + L-glutamine => phosphate + H+ + ADP + an L-glutaminyl-[tRNAgln] + L-glutamate in the CCO-CYTOSOL. no name ENZRXN-14935, encoded by PROQFM164_S03g001650.

superpathway of coenzyme A biosynthesis III (mammals)
- ATP + (R)-pantothenate => H+ + ADP + (R)-4'-phosphopantothenate in the CCO-CYTOSOL. type III pantothenate kinase, encoded by LCP9604111_120.
- (R)-4'-phosphopantothenate + L-cysteine + ATP => AMP + R-4'-phosphopantothenoyl-L-cysteine + H+ + diphosphate in the CCO-CYTOSOL. no name ENZRXN66-19821, encoded by LCP9604111_116.

molybdenum cofactor biosynthesis
- H2O + cyclic pyranopterin phosphate + 2 a thiocarboxylated => 2 a small subunit of molybdopterin synthase + 4 H+ + molybdopterin in the CCO-CYTOSOL. no name ENZRXN-13278, encoded by LCP9604111_89.
- H+ + a small subunit of molybdopterin synthase + ATP => diphosphate + a carboxy-adenylated in the CCO-CYTOSOL. no name ENZRXN-19284, encoded by PROQFM164_S01g002793.

ubiquinol-9 biosynthesis (prokaryotic)
- 3-demethylubiquinol-9 + S-adenosyl-L-methionine => H+ + ubiquinol-9 + S-adenosyl-L-homocysteine in the CCO-CYTOSOL. no name ENZRXN-14835, encoded by PROQFM164_S04g000353.

D-arabinose degradation II
- ATP + D-ribulose => ADP + H+ + D-ribulose 5-phosphate in the CCO-CYTOSOL. no name ENZRXN-12865, encoded by PROQFM164_S01g000526.

purine nucleotides degradation II (aerobic)
- H+ + adenosine + H2O => inosine + ammonium in the CCO-CYTOSOL. no name ENZRXN-3161, encoded by aah1.
- inosine + phosphate => hypoxanthine + alpha-D-ribose-1-phosphate in the CCO-CYTOSOL. no name INOPHOSPHOR-ENZRXN, encoded by LCP9604111_9004.

glycerol-3-phosphate shuttle
- glycerone phosphate + NADH + H+ => NAD+ + sn-glycerol 3-phosphate in the CCO-CYTOSOL. no name ENZRXN-17576, encoded by PROQFM164_S01g001260.

2-oxobutanoate degradation I
- 2-oxobutanoate + NAD+ + CoA => propanoyl-CoA + NADH + CO2 in the CCO-CYTOSOL. no name ENZRXN-12526, encoded by (PROQFM164_S03g001257) and (LCP9604111_331) and (PROQFM164_S05g000646) and (PROQFM164_S04g000128).

siroheme biosynthesis
- NAD+ + precorrin-2 => sirohydrochlorin + 2 H+ + NADH in the CCO-CYTOSOL. no name DIMETHUROPORDEHYDROG-ENZRXN, encoded by LCP9604111_1694.
- Fe2+ + sirohydrochlorin => 2 H+ + siroheme in the CCO-CYTOSOL. no name ENZRXN-14020, encoded by LCP9604111_1694.

mandelate degradation I
- phenylglyoxylate + H+ => CO2 + benzaldehyde in the CCO-CYTOSOL. no name ENZRXN-2565, encoded by PROQFM164_S03g001185 or PROQFM164_S04g000194.

choline degradation II
- choline + oxygen => hydrogen peroxide + betaine aldehyde in the CCO-CYTOSOL. choline oxidase, encoded by LCP9604111_9142.
- oxygen + betaine aldehyde + H2O => glycine betaine + hydrogen peroxide + H+ in the CCO-CYTOSOL. Betaine aldehyde oxidase, encoded by LCP9604111_9142.

rifamycin B biosynthesis
- 3-amino-5-hydroxybenzoate + a polyketide synthase containing an [acp] domain + ATP => AMP + a 1-(3-amino-5-hydroxyphenyl)ethan-1-one -[PKS-acp] + diphosphate in the CCO-CYTOSOL. no name ENZRXN-15159, encoded by LCP9604111_8384.
- a 1-(3-amino-5-hydroxyphenyl)ethan-1-one -[PKS-acp] + malonyl-CoA + 2 (S)-methylmalonyl-CoA + 4 H+ + NADPH => a 8-(3-amino-5-hydroxyphenyl)-8-hydroxy-3,7-dimethyloctane-2,4,6-trione -[PKS-acp] + 3 CoA + NADP+ + 3 CO2 in the CCO-CYTOSOL. no name ENZRXN-15160, encoded by LCP9604111_8384.

D-gluconate degradation
- ATP + D-gluconate => ADP + H+ + D-gluconate 6-phosphate in the CCO-CYTOSOL. no name GLUCONOKINII-ENZRXN, encoded by LCP9604111_3607.

aldoxime degradation
- nicotinamide + H2O => nicotinate + ammonium in the CCO-CYTOSOL. no name ENZRXN3O-1186, encoded by LCP9604111_5131.

paxilline and diprenylpaxilline biosynthesis
- beta-10-hydroxy-12-demethyl-11,12-dehydropaspaline + NADPH + oxygen + H+ => 2 H2O + NADP+ + 13-desoxypaxilline in the CCO-CYTOSOL. beta-PC-M6 10-oxidase, encoded by PROQFM164_S01g003425.
- H+ + 13-desoxypaxilline + oxygen + NADPH => H2O + NADP+ + paxilline in the CCO-CYTOSOL. no name ENZRXN-22761, encoded by PROQFM164_S03g000273.

beta-alanine biosynthesis IV
- spermine + oxygen + H2O => hydrogen peroxide + spermidine + 3-aminopropanal in the CCO-CYTOSOL. no name ENZRXN-15805, encoded by PROQFM164_S01g002278.

aminopropanol phosphate biosynthesis II
- NAD+ + L-threonine => NADH + H+ + L-2-amino-3-oxobutanoate in the CCO-CYTOSOL. no name THREODEHYD-ENZRXN, encoded by PROQFM164_S06g000455.

stearate biosynthesis I (animals and fungi)
- stearoyl-CoA + H2O => stearate + H+ + CoA in the CCO-CYTOSOL. no name ENZRXN-15178, encoded by PROQFM164_S08g000124.
- H+ + palmitoyl-CoA + malonyl-CoA => CO2 + 3-oxo-stearoyl-CoA + CoA in the CCO-CYTOSOL. no name ENZRXN-15146, encoded by PROQFM164_S01g003181.

nitrilotriacetate degradation
- nitrilotriacetate + FMNH2 + oxygen => H2O + FMN + glyoxylate + iminodiacetate in the CCO-CYTOSOL. no name ENZRXN-15088, encoded by PROQFM164_S07g000100.

queuosine biosynthesis II (queuine salvage)
- a guanine34 in tRNA + queuine <=> a queuosine34 in tRNA + guanine in the CCO-CYTOSOL. no name QUEUOSINE-TRNA-RIBOSYLTRANSFERASE-RXN, encoded by PROQFM164_S01g000603.

vitamin B6 degradation
- oxygen + pyridoxine => pyridoxal + hydrogen peroxide in the CCO-CYTOSOL. no name ENZRXN-13992, encoded by PROQFM164_S01g002857.

3-hydroxy-L-homotyrosine biosynthesis
- 2-(4-hydroxybenzyl)-malate => 3-(4-hydroxybenzyl)-malate in the CCO-CYTOSOL. no name ENZRXN-23725, encoded by PROQFM164_S08g000023.
- 4-(4-hydroxyphenyl)-2-oxobutanoate + an amino acid => a 2-oxo acid + L-homotyrosine in the CCO-CYTOSOL. no name ENZRXN-23727, encoded by PROQFM164_S01g002424.

apicidin biosynthesis
- a holo-[acyl-carrier protein] + ATP + L-pipecolate => diphosphate + a D-pipecolyl-[acp] + AMP in the CCO-CYTOSOL. no name ENZRXN-23871, encoded by PROQFM164_S02g000480.
- L-2-aminodecanoate + H+ + oxygen + NADPH => H2O + L-2-amino-8-hydroxydecanoate + NADP+ in the CCO-CYTOSOL. 2-aminodecanoate 8-hydroxylase, encoded by LCP9604111_4411.

aromatic biogenic amine degradation (bacteria)
- H2O + dopamine + oxygen => hydrogen peroxide + 3,4-dihydroxyphenylacetaldehyde + ammonium in the CCO-CYTOSOL. no name ENZRXN-22436, encoded by PROQFM164_S02g000338.
- H2O + NAD+ + 3,4-dihydroxyphenylacetaldehyde => NADH + 2 H+ + 3,4-dihydroxyphenylacetate in the CCO-CYTOSOL. no name ENZRXN66-5929, encoded by PROQFM164_S01g001147.

aurofusarin biosynthesis
- 2 9-hydroxyrubrofusarin + H+ + oxygen + NAD(P)H => 2 H2O + NAD(P)+ + dimeric 9-hydroxyrubrofusarin in the CCO-CYTOSOL. no name ENZRXN-24091, encoded by abr2.
- NAD(P)H + H+ + 2 rubrofusarin + oxygen => 2 H2O + dimeric rubrofusarin + NAD(P)+ in the CCO-CYTOSOL. no name ENZRXN-24090, encoded by abr2.

allantoin degradation IV (anaerobic)
- NAD(P)+ + S-ureidoglycolate => NAD(P)H + H+ + oxalurate in the CCO-CYTOSOL. no name ENZRXN-14402, encoded by PROQFM164_S11g000011.

acetyl-CoA biosynthesis II (NADP-dependent pyruvate dehydrogenase)
- CoA + NADP+ + pyruvate => CO2 + acetyl-CoA + NADPH in the CCO-CYTOSOL. no name ENZRXN-19893, encoded by tah18.

cyanide detoxification II
- H2O + hydrogen cyanide => formamide in the CCO-CYTOSOL. no name ENZRXN-21048, encoded by LCP9604111_4928.
- H2O + formamide => ammonium + formate in the CCO-CYTOSOL. no name ENZRXN-21049, encoded by PROQFM164_S02g002227.

Porphyrin and chlorophyll metabolism
- uroporphyrinogen-III + 2 S-adenosyl-L-methionine => 2 S-adenosyl-L-homocysteine + precorrin-2 + H+ in the CCO-CYTOSOL. no name ENZRXN0-8124, encoded by LCP9604111_1694.

palmitoleate biosynthesis I (from (5Z)-dodec-5-enoate)
- NADH + a trans-Delta3-cis-Delta7-tetradecenoyl-[acp] + H+ => NAD+ + a cis-Delta7-tetradecenoyl-[acp] in the CCO-CYTOSOL. no name ENZRXN-16658, encoded by LCP9604111_6065.

spermine and spermidine degradation II
- H2O + spermidine + oxygen => propane-1,3-diamine + 4-aminobutanal + hydrogen peroxide in the CCO-CYTOSOL. no name ENZRXN-9652, encoded by LCP9604111_6573 or LCP9604111_4901.
- spermine + H2O + oxygen => propane-1,3-diamine + hydrogen peroxide + 1-(3-aminopropyl)-4-aminobutanal in the CCO-CYTOSOL. no name ENZRXN-9724, encoded by LCP9604111_4901.

N6-L-threonylcarbamoyladenosine37-modified tRNA biosynthesis
- hydrogencarbonate + L-threonine + ATP => H2O + L-threonylcarbamoyladenylate + diphosphate in the CCO-CYTOSOL. no name ENZRXN0-7983, encoded by PROQFM164_S01g000159.
- L-threonylcarbamoyladenylate + an adenine37 in tRNA => an N6-L-threonylcarbamoyladenine37 in tRNA + AMP in the CCO-CYTOSOL. no name ENZRXN0-7984, encoded by PROQFM164_S04g000562.

superpathway of 4-aminobutanoate degradation
- 2-oxoglutarate + 4-aminobutanoate => L-glutamate + succinate semialdehyde in the CCO-CYTOSOL. no name ENZRXN0-5343, encoded by gatA.
- NAD+ + succinate semialdehyde + H2O => succinate + NADH + 2 H+ in the CCO-CYTOSOL. no name ENZRXN0-6176, encoded by PROQFM164_S01g000485.

isopropylamine degradation
- L-glutamate + ATP + isopropylamine => ADP + H+ + gamma-glutamyl-isopropylamide + phosphate in the CCO-CYTOSOL. no name ENZRXN-14452, encoded by PROQFM164_S03g000885 or LCP9604111_8086.

oxalate degradation V
- oxalate + H+ <=> CO2 + formate in the CCO-CYTOSOL. no name ENZRXN-18663, encoded by LCP9604111_8701.

acetoin degradation
- NAD+ + CoA + acetoin => acetyl-CoA + NADH + H+ + acetaldehyde in the CCO-CYTOSOL. no name ENZRXN-15350, encoded by PROQFM164_S03g001257.

superpathway of fucose and rhamnose degradation
- (S)-lactaldehyde + H2O + NAD+ => (S)-lactate + NADH + 2 H+ in the CCO-CYTOSOL. no name ENZRXN-13767, encoded by LCP9604111_1493 or PROQFM164_S02g001683 or LCP9604111_1282 or PROQFM164_S03g000469 or PROQFM164_S03g000997 or LCP9604111_3889.

indole-3-acetate biosynthesis V (bacteria and fungi)
- indole-3-acetonitrile + 2 H2O => ammonium + indole-3-acetate in the CCO-CYTOSOL. no name ENZRXN-11909, encoded by PROQFM164_S07g000130.

adenine and adenosine salvage V
- inosine + ATP => ADP + H+ + IMP in the CCO-CYTOSOL. no name INOSINEKIN-ENZRXN, encoded by LCP9604111_5582.

ascorbate glutathione cycle
- 2 glutathione + L-dehydro-ascorbate => glutathione disulfide + L-ascorbate + H+ in the CCO-CYTOSOL. no name ENZRXN-17186, encoded by LCP9604111_889.
- 2 H+ + hydrogen peroxide + 2 L-ascorbate => 2 H2O + 2 monodehydroascorbate radical in the CCO-CYTOSOL. ascorbic acid peroxidase, encoded by PROQFM164_S07g000072.

L-cysteine degradation III
- 2-oxoglutarate + L-cysteine => 3-mercaptopyruvate + L-glutamate in the CCO-CYTOSOL. no name ENZRXN-13116, encoded by PROQFM164_S01g001577.
- hydrogen cyanide + 3-mercaptopyruvate => thiocyanate + H+ + pyruvate in the CCO-CYTOSOL. no name ENZRXN66-2543, encoded by LCP9604111_8402.

noradrenaline and adrenaline degradation
- (R)-noradrenaline + S-adenosyl-L-methionine => H+ + normetanephrine + S-adenosyl-L-homocysteine in the CCO-CYTOSOL. no name ENZRXN-16966, encoded by PROQFM164_S04g000307 or PROQFM164_S04g000788.
- 3-methoxy-4-hydroxyphenylglycolaldehyde + H2O + NAD+ => vanillyl mandelate + 2 H+ + NADH in the CCO-CYTOSOL. no name ENZRXN66-5925, encoded by PROQFM164_S01g001147.

chitin degradation II (Vibrio)
- N,N'-diacetylchitobiose + H2O => 2 N-acetyl-D-glucosamine in the CCO-CYTOSOL. N,N'-diacetylchitobiose beta-N-acetylglucosaminidase, encoded by PROQFM164_S05g000026.

anaerobic aromatic compound degradation (Thauera aromatica)
- ATP + phenylacetate + CoA => diphosphate + AMP + phenylacetyl-CoA in the CCO-CYTOSOL. no name ENZRXN-12716, encoded by PROQFM164_S04g000779.
- (R)-benzylsuccinyl-CoA + H+ + an oxidized electron-transfer flavoprotein => (E)-2-benzylidenesuccinyl-CoA + a reduced electron-transfer flavoprotein in the CCO-CYTOSOL. no name ENZRXN-984, encoded by LCP9604111_5570.

superpathway of hexitol degradation (bacteria)
- NAD+ + D-mannitol 1-phosphate <=> NADH + H+ + beta-D-fructofuranose 6-phosphate in the CCO-CYTOSOL. no name ENZRXN-2942, encoded by PROQFM164_S01g001439.

adenine and adenosine salvage VI
- ATP + adenosine => AMP + ADP + H+ in the CCO-CYTOSOL. no name ENZRXN-12208, encoded by LCP9604111_5582.

octane oxidation
- NAD+ + H2O + 1-octanal => 2 H+ + NADH + octanoate in the CCO-CYTOSOL. 1-octanal dehydrogenase (NAD+), encoded by PROQFM164_S01g001147.
- ATP + octanoate + CoA => diphosphate + AMP + octanoyl-CoA in the CCO-CYTOSOL. octanoyl-CoA ligase, encoded by sidI.

chlorosalicylate degradation
- 2 H+ + oxygen + NADH + 5-chlorosalicylate => NAD+ + H2O + 4-chlorocatechol + CO2 in the CCO-CYTOSOL. 5-chlorosalicylate 1-monooxygenase, encoded by PROQFM164_S02g001904.
- 2 H+ + NADH + oxygen + 4-chlorosalicylate => NAD+ + H2O + 4-chlorocatechol + CO2 in the CCO-CYTOSOL. 4-chlorosalicylate monooxygenase, encoded by PROQFM164_S02g001904.

curcuminoid biosynthesis
- trans-cinnamate + ATP + CoA => AMP + diphosphate + (E)-cinnamoyl-CoA in the CCO-CYTOSOL. no name ENZRXN-21202, encoded by LCP9604111_2977.

4-nitrotoluene degradation I
- 4-nitrobenzyl alcohol + oxygen => hydrogen peroxide + 4-nitrobenzaldehyde in the CCO-CYTOSOL. no name ENZRXN-2203, encoded by PROQFM164_S03g000980.

ubiquinol-10 biosynthesis (prokaryotic)
- a reduced electron acceptor + oxygen + 6-methoxy-3-methyl-2-all-trans-decaprenyl-1,4-benzoquinol => 3-demethylubiquinol-10 + an oxidized electron acceptor + H2O in the CCO-CYTOSOL. no name ENZRXN-14859, encoded by PROQFM164_S02g002252.

superpathay of heme b biosynthesis from glutamate
- 2 H+ + oxygen + coproporphyrinogen III => 2 CO2 + protoporphyrinogen IX + 2 H2O in the CCO-CYTOSOL. no name ENZRXN-11922, encoded by hem13.
- 3 oxygen [CCO-CYTOSOL] + protoporphyrinogen IX [CCO-CYTOSOL] => protoporphyrin IX [CCO-MIT-LUM] + 3 hydrogen peroxide [CCO-CYTOSOL]. no name ENZRXN-12168, no gene assigned.

botryococcenes and methylated squalene biosynthesis
- C30 botryococcene + S-adenosyl-L-methionine => S-adenosyl-L-homocysteine + showacene + H+ in the CCO-CYTOSOL. botryococcene c-methyltransferase, encoded by LCP9604111_2393.
- showacene + S-adenosyl-L-methionine => 3,20-dimethyl-1,2,21,22-tetradehydro-2,3,20,21-tetrahydrobotryococcene + S-adenosyl-L-homocysteine + H+ in the CCO-CYTOSOL. showacene c-methyltransferase, encoded by LCP9604111_2393.

protein N-glycosylation processing of proteins targeted for retention in cellular organelles (cis-Golgi, yeast)
- GDP-alpha-D-mannose + a lipid-linked D-mannose-oligosaccharide <=> a lipid-linked alpha(1-6)-D-mannosyl-D-mannose-oligosaccharide + GDP in the CCO-CYTOSOL. no name _2.4.1.232-RXN, encoded by LCP9604111_5407.

2,4-dinitrotoluene degradation
- CoA + NAD+ + H2O + methylmalonate semialdehyde => hydrogencarbonate + NADH + H+ + propanoyl-CoA in the CCO-CYTOSOL. no name ENZRXN8J2-545, encoded by PROQFM164_S06g000509 or LCP9604111_5395.

4-chloronitrobenzene degradation
- NAD+ + H2O + (2E,4E)-2-amino-5-chloro-6-oxohexa-2,4-dienoate => NADH + 2 H+ + (2E,4E)-2-amino-5-chlorohexa-2,4-dienedioate in the CCO-CYTOSOL. no name ENZRXN-14203, encoded by PROQFM164_S02g000407.

equisetin biosynthesis
- L-serine + ATP + 1-[(1S,2R,4aS,6R,8aR)-1,6-dimethyl-2-[(1E)-prop-1-en-1-yl)]-1,2,4a,5,6,7,8,8a-octahydronaphthalen-1-yl]butane-1,3-dioyl-[acp] => AMP + H+ + a holo-[acyl-carrier protein] + diphosphate + trichosetin in the CCO-CYTOSOL. equisitin synthetase, encoded by PROQFM164_S01g002430.
- trichosetin + S-adenosyl-L-methionine => S-adenosyl-L-homocysteine + equisetin + H+ in the CCO-CYTOSOL. no name ENZRXN-23880, encoded by PROQFM164_S01g001705.

pyruvate fermentation to acetate VIII
- acetaldehyde + H2O + NADP+ => acetate + NADPH + 2 H+ in the CCO-CYTOSOL. no name ENZRXN-14619, encoded by PROQFM164_S05g000828 or PROQFM164_S02g000407.

Citrate cycle (TCA cycle)
- NADP+ + D-threo-isocitrate <=> oxalosuccinate + NADPH + H+ in the CCO-CYTOSOL. isocitrate dehydrogenase (NADP+), encoded by LCP9604111_232.
- H+ + oxalosuccinate <=> 2-oxoglutarate + CO2 in the CCO-CYTOSOL. NADP-specific isocitrate dehydrogenase, encoded by LCP9604111_232.

NADH repair
- (R)-NADHX => (S)-NADHX in the CCO-CYTOSOL. no name ENZRXN0-7484, encoded by PROQFM164_S04g000946.
- ATP + (S)-NADHX => H+ + ADP + NADH + phosphate in the CCO-CYTOSOL. (6S)-6beta-hydroxy-1,4,5,6-tetrahydronicotinamide-adenine-dinucleotide hydro-lyase (ATP-hydrolysing; NADH-forming), encoded by LCP9604111_8544.

ophiobolin F biosynthesis
- geranylgeranyl diphosphate + isopentenyl diphosphate => geranylfarnesyl diphosphate + diphosphate in the CCO-CYTOSOL. no name ENZRXN-17874, encoded by LCP9604111_6849 or PROQFM164_S02g002488.
- H2O + geranylfarnesyl diphosphate => ophiobolin F + diphosphate in the CCO-CYTOSOL. no name ENZRXN-24207, encoded by LCP9604111_7861 or PROQFM164_S09g000001.

juvenile hormone III biosynthesis I
- (2E,6E)-farnesal + NAD+ + H2O => (2E,6E)-farnesoate + NADH + 2 H+ in the CCO-CYTOSOL. no name ENZRXN-18278, encoded by PROQFM164_S01g001147.

trehalose degradation I (low osmolarity)
- H2O + alpha,alpha-trehalose 6-phosphate => D-glucopyranose + D-glucopyranose 6-phosphate in the CCO-CYTOSOL. no name TRE6PHYDRO-ENZRXN, encoded by LCP9604111_90.

pyocyanin biosynthesis
- oxygen + NADH + 2 H+ + 5-methyl-phenazine-1-carboxylate => CO2 + pyocyanin + H2O + NAD+ in the CCO-CYTOSOL. no name ENZRXN-18392, encoded by LCP9604111_8421.

phosphatidate biosynthesis (yeast)
- glycerone phosphate + oleoyl-CoA => CoA + 1-oleoyl-2-lyso-glycerone phosphate in the CCO-CYTOSOL. no name ENZRXN-22412, encoded by PROQFM164_S05g000573.
- NADPH + H+ + 1-oleoyl-2-lyso-glycerone phosphate => 1-oleyl-2-lyso-phosphatidate + NADP+ in the CCO-CYTOSOL. no name ENZRXN-22321, encoded by LCP9604111_8348 or PROQFM164_S06g000374.

Glycerolipid metabolism
- glycerol + NADP+ <=> NADPH + H+ + dihydroxyacetone in the CCO-CYTOSOL. no name GLYCEROL-2-DEHYDROGENASE-NADP+-RXN, encoded by PROQFM164_S05g000693.
- glycerol + NADP+ <=> NADPH + H+ + D-glyceraldehyde in the CCO-CYTOSOL. no name ENZRXN-22131, encoded by PROQFM164_S01g002266 or LCP9604111_8876.

jadomycin biosynthesis
- ATP + hydrogencarbonate + acetyl-CoA => ADP + H+ + malonyl-CoA + phosphate in the CCO-CYTOSOL. no name ENZRXN66-2216, encoded by LCP9604111_4234.

superpathway of guanine and guanosine salvage
- guanine + 5-phospho-alpha-D-ribose 1-diphosphate => diphosphate + GMP in the CCO-CYTOSOL. no name ENZRXN-17849, encoded by LCP9604111_3156.
- ATP + guanosine => GMP + ADP + H+ in the CCO-CYTOSOL. no name ENZRXN-12187, encoded by LCP9604111_5582.

Vitamin B6 metabolism
- H2O + oxygen + pyridoxamine => ammonium + pyridoxal + hydrogen peroxide in the CCO-CYTOSOL. no name RXN-14203, encoded by PROQFM164_S01g002857.

heparin degradation
- H2O + N-sulfo-D-glucosamine => D-glucosamine + sulfate in the CCO-CYTOSOL. no name ENZRXN-23706, encoded by PROQFM164_S01g000153.

photorespiration
- oxygen + D-ribulose-1,5-bisphosphate => 2 H+ + 3-phospho-D-glycerate + 2-phosphoglycolate in the CCO-CYTOSOL. D-ribulose-1,5-bisphosphate cleaving dioxygenase, no gene assigned.
- oxygen + glycolate => glyoxylate + hydrogen peroxide in the CCO-CYTOSOL. no name ENZRXNQT-9513, encoded by PROQFM164_S03g000580 or PROQFM164_S03g000581 or LCP9604111_7097.

acetylaszonalenin biosynthesis
- 2 ATP + anthranilate + L-tryptophan => 2 phosphate + 2 ADP + H+ + (R)-benzodiazepinedione in the CCO-CYTOSOL. no name ENZRXN-23002, encoded by PROQFM164_S04g001016 or PROQFM164_S09g000016.

glycogen biosynthesis III (from alpha-maltose 1-phosphate)
- H2O + alpha,alpha-trehalose 6-phosphate => alpha,alpha-trehalose + phosphate in the CCO-CYTOSOL. no name ENZRXN-889, encoded by PROQFM164_S02g002555.

2-nitrophenol degradation
- 2 NADPH + oxygen + 2-nitrophenol + 2 H+ => catechol + 2 NADP+ + nitrite + H2O in the CCO-CYTOSOL. no name ENZRXN-14179, encoded by LCP9604111_8421.

Chloroalkane and chloroalkene degradation
- H2O + 2 formaldehyde <=> methanol + formate + H+ in the CCO-CYTOSOL. no name ENZRXN-17818, encoded by PROQFM164_S04g000971.

sucrose degradation V (sucrose alpha-glucosidase)
- ATP + D-glyceraldehyde => ADP + H+ + D-glyceraldehyde 3-phosphate in the CCO-CYTOSOL. no name TRIOKINASE-RXN, encoded by LCP9604111_2275.
- beta-D-fructofuranose + ATP => ADP + H+ + beta-D-fructofuranose 1-phosphate in the CCO-CYTOSOL. no name ENZRXN66-579, encoded by PROQFM164_S01g001266.

D-myo-inositol (1,4,5)-trisphosphate biosynthesis
- ATP + an L-1-phosphatidyl-inositol => a 1-phosphatidyl-1D-myo-inositol 4-phosphate + ADP + H+ in the CCO-CYTOSOL. no name ENZRXN66-2516, encoded by stt4.
- a 1-phosphatidyl-1D-myo-inositol 4-phosphate + ATP => a 1-phosphatidyl-1D-myo-inositol 4,5-bisphosphate + H+ + ADP in the CCO-CYTOSOL. no name ENZRXN66-2945, encoded by LCP9604111_6853.

superpathway of glycol metabolism and degradation
- glyoxylate + H2O + acetyl-CoA => H+ + CoA + (S)-malate in the CCO-CYTOSOL. no name MALATESYN-ENZRXN, encoded by LCP9604111_8085.
- NADH + tartronate semialdehyde + H+ => NAD+ + D-glycerate in the CCO-CYTOSOL. no name ENZRXN0-6425, encoded by LCP9604111_2366.

oleandomycin activation/inactivation
- H2O [CCO-CYTOSOL] + ATP [CCO-CYTOSOL] + a xenobiotic [CCO-CYTOSOL] <=> a xenobiotic [CCO-EXTRACELLULAR] + phosphate [CCO-CYTOSOL] + ADP [CCO-CYTOSOL]. no name _3.6.3.44-RXN, encoded by PROQFM164_S01g003360 or LCP9604111_3371.
- H2O [CCO-CYTOSOL] + ATP [CCO-CYTOSOL] + glucosyl-oleandomycin [CCO-CYTOSOL] => glucosyl-oleandomycin [CCO-EXTRACELLULAR] + phosphate [CCO-CYTOSOL] + H+ [CCO-CYTOSOL] + ADP [CCO-CYTOSOL]. no name ENZRXN-19923, encoded by LCP9604111_3456.

alpha-cyclopiazonate detoxification
- H+ + oxygen + alpha-cyclopiazonate + NAD(P)H => H2O + NAD(P)+ + 2-oxocyclopiazonate in the CCO-CYTOSOL. no name ENZRXN-23126, encoded by PROQFM164_S01g000629 or LCP9604111_1089 or PROQFM164_S02g003231 or LCP9604111_7667.

Fatty Acid Degradation
- NAD+ + palmitaldehyde + H2O <=> palmitate + 2 H+ + NADH in the CCO-CYTOSOL. no name ENZRXN-23856, encoded by PROQFM164_S01g001147.
- glutarate + CoA + ATP => glutaryl-CoA + phosphate + ADP in the CCO-CYTOSOL. no name GLUTARATE--COA-LIGASE-RXN, encoded by LCP9604111_8855.

(-)-dehydrodiconiferyl alcohol degradation
- 4,2'-dihydroxy-3,3'-dimethoxy-5'-(2''-carboxyvinyl)stilbene + oxygen => 5-formylferulate + vanillin in the CCO-CYTOSOL. no name ENZRXN-23132, encoded by PROQFM164_S13g000016.

acetoacetate degradation (to acetyl CoA)
- 2 acetyl-CoA <=> acetoacetyl-CoA + CoA in the CCO-CYTOSOL. no name ENZRXN-22164, encoded by erg10B or PROQFM164_S07g000027.

L-ornithine biosynthesis II
- L-glutamate + ATP => ADP + gamma-L-glutamyl 5-phosphate in the CCO-CYTOSOL. no name ENZRXN-7941, encoded by LCP9604111_4120.
- H+ + NADPH + gamma-L-glutamyl 5-phosphate => phosphate + NADP+ + L-glutamate-5-semialdehyde in the CCO-CYTOSOL. no name GLUTSEMIALDEHYDROG-ENZRXN, encoded by LCP9604111_4101.

fumitremorgin A biosynthesis
- 2 oxygen + a reduced electron acceptor + fumitremorgin B + 2-oxoglutarate => succinate + verruculogen + H2O + CO2 + an oxidized electron acceptor in the CCO-CYTOSOL. no name ENZRXN-22954, encoded by LCP9604111_4731.
- dimethylallyl diphosphate + verruculogen => diphosphate + fumitremorgin A in the CCO-CYTOSOL. no name ENZRXN-22958, encoded by PROQFM164_S01g003515.

phosphonoacetate degradation
- phosphonoacetate + H2O <=> acetate + phosphate + H+ in the CCO-CYTOSOL. no name ENZRXN-19354, encoded by PROQFM164_S03g000403.

phosalacine biosynthesis
- N-acetyldemethylphosphinothricinyl-L-alanyl-[PhsB non-ribosomal peptide synthase] + ATP + a PhsC non-ribosomal peptide synthase + L-leucine => H+ + AMP + N-acetyldemethylphosphinothricinyl-L-alanyl-L-leucyl-[PhsC non-ribosomal peptide synthase] + a PhsB non-ribosomal peptide synthase + diphosphate in the CCO-CYTOSOL. no name ENZRXN-24664, encoded by LCP9604111_8610.

sulfur disproportionation I (anaerobic)
- 3 H2O + 3 S0 => sulfite + 2 H+ + 2 hydrogen sulfide in the CCO-CYTOSOL. no name R164-RXN, encoded by LCP9604111_3157.

deacetylcephalosporin C biosynthesis
- isopenicillin N => penicillin N in the CCO-CYTOSOL. no name ENZRXN-14241, encoded by PROQFM164_S04g000707.

adenine salvage
- H+ + H2O + adenine => ammonium + hypoxanthine in the CCO-CYTOSOL. no name ENZRXN0-2583, encoded by aah1.

purine ribonucleosides degradation
- alpha-D-ribose-1-phosphate <=> D-ribose 5-phosphate in the CCO-CYTOSOL. no name ENZRXN66-19815, encoded by pgmA or PROQFM164_S02g002190.

L-carnitine degradation II
- NAD+ + L-carnitine => 3-dehydrocarnitine + NADH + H+ in the CCO-CYTOSOL. no name ENZRXN-8881, encoded by PROQFM164_S02g001076.

sulfoacetaldehyde degradation III
- sulfoacetaldehyde + NADPH + H+ => NADP+ + isethionate in the CCO-CYTOSOL. no name ENZRXN-18715, encoded by PROQFM164_S02g000977.

pyrimidine ribonucleosides salvage II
- H2O + cytidine + H+ => uridine + ammonium in the CCO-CYTOSOL. no name ENZRXN3O-1394, encoded by LCP9604111_8898.

hypotaurine degradation
- NAD+ + acetaldehyde + H2O => 2 H+ + NADH + acetate in the CCO-CYTOSOL. no name ENZRXN66-3863, encoded by LCP9604111_1493 or PROQFM164_S02g001683 or LCP9604111_1282 or PROQFM164_S03g000469 or PROQFM164_S03g000997 or LCP9604111_3889.

all-trans-decaprenyl diphosphate biosynthesis
- 7 isopentenyl diphosphate + (2E,6E)-farnesyl diphosphate => all-trans-decaprenyl diphosphate + 7 diphosphate in the CCO-CYTOSOL. no name ENZRXN-14710, encoded by LCP9604111_6849.

folate transformations I
- a 5,10-methylene-tetrahydrofolate + NAD+ => NADH + a 5,10-methenyltetrahydrofolate in the CCO-CYTOSOL. no name _1.5.1.15-RXN, encoded by LCP9604111_7885.

4-amino-2-methyl-5-diphosphomethylpyrimidine biosynthesis
- 4-amino-2-methyl-5-(phosphooxymethyl)pyrimidine + ATP => 4-amino-2-methyl-5-(diphosphomethyl)pyrimidine + ADP in the CCO-CYTOSOL. no name ENZRXNQT-4615, encoded by LCP9604111_7072.

glucosinolate activation
- a thiohydroximate-O-sulfate with a terminal alkene => an epithionitrile + H+ + sulfate in the CCO-CYTOSOL. no name ENZRXN-12892, encoded by PROQFM164_S01g000844.
- a thiohydroximate-O-sulfate => a nitrile + sulfate + H+ + S0 in the CCO-CYTOSOL. no name ENZRXN-25262, encoded by PROQFM164_S01g000844.

phospholipid remodeling (phosphatidylethanolamine, yeast)
- H2O + 1-18:1-2-lysophosphatidylethanolamine => H+ + oleate + sn-glycero-3-phosphoethanolamine in the CCO-CYTOSOL. no name ENZRXN-22409, encoded by PROQFM164_S03g000975.
- H2O + sn-glycero-3-phosphoethanolamine => ethanolamine + H+ + sn-glycerol 3-phosphate in the CCO-CYTOSOL. glycerophosphorylethanolamine phosphodiesterase, encoded by LCP9604111_8816.

papaverine biosynthesis
- an oxidized electron acceptor + (S)-tetrahydropapaverine => dihydropapaverine + H+ + a reduced electron acceptor in the CCO-CYTOSOL. no name ENZRXN-22105, encoded by PROQFM164_S01g000466 or PROQFM164_S03g001058.
- dihydropapaverine + an oxidized electron acceptor => papaverine + a reduced electron acceptor in the CCO-CYTOSOL. no name ENZRXN-22107, encoded by PROQFM164_S01g000466 or PROQFM164_S03g001058.

superpathway of NAD biosynthesis in eukaryotes
- H+ + ATP + beta-nicotinamide D-ribonucleotide => NAD+ + diphosphate in the CCO-CYTOSOL. no name ENZRXN0-279, encoded by LCP9604111_6645.
- 5-phospho-alpha-D-ribose 1-diphosphate + H2O + nicotinate + ATP => beta-nicotinate D-ribonucleotide + diphosphate + phosphate + ADP in the CCO-CYTOSOL. no name NICOTINATEPRIBOSYLTRANS-ENZRXN, encoded by PROQFM164_S04g000995.

methyl tert-butyl ether degradation
- tert-butyl formate + H2O => H+ + tert-butanol + formate in the CCO-CYTOSOL. no name ENZRXN-24749, encoded by LCP9604111_4384 or LCP9604111_6623 or LCP9604111_8983.

plant sterol biosynthesis
- 24-methylenelophenol + S-adenosyl-L-methionine => 24-ethylidenelophenol + H+ + S-adenosyl-L-homocysteine in the CCO-CYTOSOL. no name ENZRXN-5763, encoded by LCP9604111_2393.

lactose degradation III
- lactose + H2O => beta-D-galactose + D-glucopyranose in the CCO-CYTOSOL. beta-galactosidase, encoded by PROQFM164_S02g000031.

tetrahydromethanopterin biosynthesis
- 4-(beta-D-ribofuranosyl)aminobenzene-5'-phosphate + [1-(2-amino-7-methyl-4-oxo-7,8-dihydro-3H-pteridin-6-yl)]ethyl diphosphate => diphosphate + [1-(2-amino-7-methyl-4-oxo-7,8-dihydro-3H-pteridin-6-yl)]ethyl-4-(beta-D-ribofuranosyl)aminobenzene 5'-phosphate in the CCO-CYTOSOL. no name ENZRXN-22996, encoded by LCP9604111_75.